L-threonine degradation via oxydo-reductase pathway in Flavimaricola marinus

Class: Amino-acid degradation. Proteins placed by automatic annotation (unreviewed entries).

Sub-pathway: glycine from L-threonine
Step 2 of 2: glycine C-acetyltransferase (EC 2.3.1.29). Genes: kbl (LOM8899_01457, A0A238LD34)
  glycine + acetyl-CoA = (2S)-2-amino-3-oxobutanoate + CoA [RHEA:20736]
